A KEGG organism pathway
Organism: Thiothrix unzii (Prokaryotes > Bacteria > other Gammaproteobacteria > Thiothrix)
Derived from the reference map by orthology, which does not show that the pathway is active here.
Only part of this genome's gene assignments is listed here.

[Reactions]
  (2E)-5-Methylhexa-2,4-dienoyl-CoA => 3-Hydroxy-5-methylhex-4-enoyl-CoA. (2E)-5-Methylhexa-2,4-dienoyl-CoA + H2O <=> 3-Hydroxy-5-methylhex-4-enoyl-CoA (R08093, EC 4.2.1.17). Catalysed by 3-hydroxyacyl-CoA dehydrogenase / enoyl-CoA hydratase / 3-hydroxybutyryl-CoA epimerase: J9260_03270.
  3-Hydroxy-5-methylhex-4-enoyl-CoA => 5-Methyl-3-oxo-4-hexenoyl-CoA. 3-Hydroxy-5-methylhex-4-enoyl-CoA + NAD+ <=> 5-Methyl-3-oxo-4-hexenoyl-CoA + NADH + H+ (R08094, EC 1.1.1.35). Catalysed by 3-hydroxyacyl-CoA dehydrogenase / enoyl-CoA hydratase / 3-hydroxybutyryl-CoA epimerase: J9260_03270.
  cis-2-Methyl-5-isopropylhexa-2,5-dienoyl-CoA => 3-Hydroxy-2,6-dimethyl-5-methylene-heptanoyl-CoA. cis-2-Methyl-5-isopropylhexa-2,5-dienoyl-CoA + H2O <=> 3-Hydroxy-2,6-dimethyl-5-methylene-heptanoyl-CoA (R06411, EC 4.2.1.17). Catalysed by 3-hydroxyacyl-CoA dehydrogenase / enoyl-CoA hydratase / 3-hydroxybutyryl-CoA epimerase: J9260_03270.
  trans-2-Methyl-5-isopropylhexa-2,5-dienoyl-CoA => 3-Hydroxy-2,6-dimethyl-5-methylene-heptanoyl-CoA. trans-2-Methyl-5-isopropylhexa-2,5-dienoyl-CoA + H2O <=> 3-Hydroxy-2,6-dimethyl-5-methylene-heptanoyl-CoA (R06412, EC 4.2.1.17). Catalysed by 3-hydroxyacyl-CoA dehydrogenase / enoyl-CoA hydratase / 3-hydroxybutyryl-CoA epimerase: J9260_03270.

The pathway described above: Pinene, camphor and geraniol degradation - Thiothrix unzii
KEGG pathway tun00907
Class: Metabolism > Metabolism of terpenoids and polyketides
